Valine, leucine and isoleucine degradation in Mycobacterium brisbanense JCM15654
Subsystem of EMBL GEMs Mycobacterium brisbanense JCM15654, a genome-scale metabolic model of Mycobacterium brisbanense JCM15654. It holds 5 reactions and 4 genes.
The model file names no subsystems; reactions are grouped by the subsystem or pathway that their identifiers have in BiGG, VMH, KEGG or MetaCyc, so a group may be only a fragment of its pathway.

- H2O + 2-Methylprop-2-enoyl-CoA -> (S)-3-Hydroxyisobutyryl-CoA in the cytosol. 3-hydroxyacyl-CoA dehydratase (3-hydroxyisobutyryl-CoA) (mitochondria) (EC 4.2.1.17), no gene assigned.
- H2O + Trans-2-Methylbut-2-enoyl-CoA <-> (S)-3-Hydroxy-2-methylbutyryl-CoA in the cytosol. 2 Methylprop 2 enoyl CoA  2 Methylbut 2 enoyl CoA (EC 4.2.1.17), encoded by WP_062831939.1 or WP_062832188.1.
- NAD+ + (S)-3-Hydroxy-2-methylbutyryl-CoA <-> H+ + NADH + 2-Methyl-3-acetoacetyl-CoA in the cytosol. 3 hydroxyacyl CoA dehydrogenase  2 Methylacetoacetyl CoA (EC 1.1.1.35), no gene assigned.
- CoA + 2-Methyl-3-acetoacetyl-CoA -> Acetyl-CoA + Propanoyl-CoA in the cytosol. 2-Methylacetyl-CoA thiolase (EC 2.3.1.9), encoded by WP_062828950.1 or WP_062830572.1.
- (S)-3-Methyl-2-oxopentanoate + CoA + NAD+ -> CO2 + NADH + 2-Methylbutanoyl-CoA in the cytosol. 2-oxoisovalerate dehydrogenase (acylating; 3-methyl-2-oxopentanoate) (EC 1.2.1.25), no gene assigned.

Genes: WP_062831939.1, WP_062832188.1, WP_062828950.1, WP_062830572.1